One subsystem of EMBL GEMs Shimia marina CECT 7688, a genome-scale metabolic model of Shimia marina CECT 7688: 30 reactions and 19 genes.
The model file names no subsystems; reactions are grouped by the subsystem or pathway that their identifiers have in BiGG, VMH, KEGG or MetaCyc, so a group may be only a fragment of its pathway.

1. Murein D,D-endopeptidase (murein5px4p) (periplasm)
   H2O + Two disacharide linked murein units, pentapeptide crosslinked tetrapeptide (A2pm->D-ala) (middle of chain) -> Two linked disacharide pentapeptide and tetrapeptide murein units (uncrosslinked, middle of chain)  (periplasm)
   Genes: WP_058238916.1 or WP_058241331.1

2. Murein D,D-endopeptidase (murein4px4px4p) (periplasm)
   H2O + Three disacharide linked murein units (tetrapeptide crosslinked tetrapeptide (A2pm->D-ala) & tetrapeptide corsslinked tetrapeptide (A2pm->D-ala)) (middle of chain) -> Three disacharide linked murein units (tetrapeptide crosslinked tetrapeptide (A2pm->D-ala), one uncrosslinked tetrapaptide) (middle of chain)  (periplasm)
   Genes: WP_058238916.1 or WP_058241331.1

3. Murein lytic transglycosylase (murein4px4p4p) (periplasm)
   Three disacharide linked murein units (tetrapeptide crosslinked tetrapeptide (A2pm->D-ala), one uncrosslinked tetrapaptide) (middle of chain) -> N-Acetyl-D-glucosamine(anhydrous)N-Acetylmuramyl-tetrapeptide + Two disacharide linked murein units, tetrapeptide corsslinked tetrapeptide (A2pm->D-ala) (middle of chain)  (periplasm)
   Genes: WP_058238703.1 or WP_058238762.1 or WP_058238885.1 or WP_058239035.1 or WP_058239121.1

4. N-Acetyl-D-glucosamine(anhydrous)N-Acetylmuramyl-tetrapeptide amidase (periplasm)
   N-Acetyl-D-glucosamine(anhydrous)N-Acetylmuramyl-tetrapeptide + H2O -> L-alanine-D-glutamate-meso-2,6-diaminoheptanedioate-D-alanine + N-Acetyl-D-glucosamine(anhydrous)N-Acetylmuramic acid  (periplasm)
   Genes: WP_083499032.1

5. Tetrapeptide (LalaDgluMdapDala) transport via ABC system (periplasm)
   ATP [cytosol] + H2O [cytosol] + L-alanine-D-glutamate-meso-2,6-diaminoheptanedioate-D-alanine [periplasm] -> L-alanine-D-glutamate-meso-2,6-diaminoheptanedioate-D-alanine [cytosol] + ADP [cytosol] + H+ [cytosol] + Phosphate [cytosol]

6. Tetrapeptide L,D-carboxypeptidase
   L-alanine-D-glutamate-meso-2,6-diaminoheptanedioate-D-alanine + H2O -> L-alanine-D-glutamate-meso-2,6-diaminoheptanedioate + D-Alanine  (cytosol)

7. L-alanyl-gamma-D-glutamyl-meso-diaminopimelate hydrolase
   L-alanine-D-glutamate-meso-2,6-diaminoheptanedioate + H2O -> Meso-2,6-Diaminoheptanedioate + L-alanine-D-glutamate  (cytosol)

8. L-alanyl-gamma-glutamate epimerase, EC 5.1.1.20
   L-alanine-D-glutamate <-> L-alanine-L-glutamate  (cytosol)
   Genes: WP_058241058.1

9. L-alanyl-gamma-L-glutamate peptidase, EC 3.4.13.18
   L-alanine-L-glutamate + H2O -> L-Alanine + L-Glutamate  (cytosol)

10. UDP-N-acetylmuramate:L-alanyl-gamma-D-glutamyl-meso-diaminopimelate ligase
   L-alanine-D-glutamate-meso-2,6-diaminoheptanedioate + ATP + UDP-N-acetylmuramate -> ADP + H+ + Phosphate + UDP-N-acetylmuramoyl-L-alanyl-D-gamma-glutamyl-meso-2,6-diaminopimelate  (cytosol)

11. GlcNAc-anhMurNAc transport in via proton symport (periplasm)
   N-Acetyl-D-glucosamine(anhydrous)N-Acetylmuramic acid [periplasm] + H+ [periplasm] -> N-Acetyl-D-glucosamine(anhydrous)N-Acetylmuramic acid [cytosol] + H+ [cytosol]

12. N-Acetyl-D-glucosamine(anhydrous)N-Acetylmuramyl beta -1,4-N-acetylglucosaminidase
   N-Acetyl-D-glucosamine(anhydrous)N-Acetylmuramic acid + H2O -> N-Acetyl-D-glucosamine + 1,6-anhydrous-N-Acetylmuramate  (cytosol)
   Genes: WP_058239165.1

13. N-acetylglucosamine kinase, EC 2.7.1.59
   N-Acetyl-D-glucosamine + ATP -> N-Acetyl-D-glucosamine 6-phosphate + ADP + H+  (cytosol)

14. 1,6-anhydrous-N-Acetylmuramate kinase
   1,6-anhydrous-N-Acetylmuramate + ATP + H2O -> N-acetylmuramate 6-phosphate + ADP + H+  (cytosol)
   Genes: WP_058239201.1

15. GlcNAc-anhMurNAc tetrapeptide transport in via proton symport (periplasm)
   N-Acetyl-D-glucosamine(anhydrous)N-Acetylmuramyl-tetrapeptide [periplasm] + H+ [periplasm] -> N-Acetyl-D-glucosamine(anhydrous)N-Acetylmuramyl-tetrapeptide [cytosol] + H+ [cytosol]

16. N-Acetyl-D-glucosamine(anhydrous)N-Acetylmuramyl-tetrapeptide amidase
   N-Acetyl-D-glucosamine(anhydrous)N-Acetylmuramyl-tetrapeptide + H2O -> L-alanine-D-glutamate-meso-2,6-diaminoheptanedioate-D-alanine + N-Acetyl-D-glucosamine(anhydrous)N-Acetylmuramic acid  (cytosol)
   Genes: WP_058239747.1

17. N-Acetyl-D-glucosamine(anhydrous)N-Acetylmuramyl-tetrapeptide beta -1,4-N-acetylglucosaminidase
   N-Acetyl-D-glucosamine(anhydrous)N-Acetylmuramyl-tetrapeptide + H2O -> N-Acetyl-D-glucosamine + 1,6-anhydrous-N-Acetylmuramyl-tetrapeptide  (cytosol)
   Genes: WP_058239165.1

18. Anhydrous-N-Acetylmuramyl-tetrapeptide amidase
   1,6-anhydrous-N-Acetylmuramyl-tetrapeptide + H2O -> L-alanine-D-glutamate-meso-2,6-diaminoheptanedioate-D-alanine + 1,6-anhydrous-N-Acetylmuramate  (cytosol)
   Genes: WP_058239747.1

19. Murein D,D-endopeptidase (murein4px4p) (periplasm)
   H2O + Two disacharide linked murein units, tetrapeptide corsslinked tetrapeptide (A2pm->D-ala) (middle of chain) -> Two linked disacharide tetrapeptide murein units (uncrosslinked, middle of chain)  (periplasm)
   Genes: WP_058238916.1 or WP_058241331.1

20. Murein lytic transglycosylase (murein4p4p) (periplasm)
   Two linked disacharide tetrapeptide murein units (uncrosslinked, middle of chain) -> 2 N-Acetyl-D-glucosamine(anhydrous)N-Acetylmuramyl-tetrapeptide  (periplasm)
   Genes: WP_058238703.1 or WP_058238762.1 or WP_058238885.1 or WP_058239035.1 or WP_058239121.1

21. Murein L,D-endopeptidase (murein3px3p) (periplasm)
   H2O + Two disacharide linked murein units, tripeptide crosslinked tripeptide (A2pm->A2pm) (middle of chain) -> Two linked disacharide tripeptide murein units (uncrosslinked, middle of chain)  (periplasm)
   Genes: WP_035253404.1 or WP_058239790.1 or WP_058240164.1 or WP_058240634.1 or WP_058241021.1 or WP_058241045.1 or WP_058241195.1

22. Murein lytic transglycosylase (murein3p3p) (periplasm)
   Two linked disacharide tripeptide murein units (uncrosslinked, middle of chain) -> 2 N-Acetyl-D-glucosamine(anhydrous)N-Acetylmuramyl-tripeptide  (periplasm)
   Genes: WP_058238703.1 or WP_058238762.1 or WP_058238885.1 or WP_058239035.1 or WP_058239121.1

23. N-Acetyl-D-glucosamine(anhydrous)N-Acetylmuramyl-tripeptide amidase (periplasm)
   N-Acetyl-D-glucosamine(anhydrous)N-Acetylmuramyl-tripeptide + H2O -> L-alanine-D-glutamate-meso-2,6-diaminoheptanedioate + N-Acetyl-D-glucosamine(anhydrous)N-Acetylmuramic acid  (periplasm)
   Genes: WP_083499032.1

24. Tripeptide (LalaDgluMdap) transport via ABC system (periplasm)
   ATP [cytosol] + H2O [cytosol] + L-alanine-D-glutamate-meso-2,6-diaminoheptanedioate [periplasm] -> L-alanine-D-glutamate-meso-2,6-diaminoheptanedioate [cytosol] + ADP [cytosol] + H+ [cytosol] + Phosphate [cytosol]

25. GlcNAc-anhMurNAc tripeptide transport in via proton symport (periplasm)
   N-Acetyl-D-glucosamine(anhydrous)N-Acetylmuramyl-tripeptide [periplasm] + H+ [periplasm] -> N-Acetyl-D-glucosamine(anhydrous)N-Acetylmuramyl-tripeptide [cytosol] + H+ [cytosol]

26. N-Acetyl-D-glucosamine(anhydrous)N-Acetylmuramyl-tripeptide amidase
   N-Acetyl-D-glucosamine(anhydrous)N-Acetylmuramyl-tripeptide + H2O -> L-alanine-D-glutamate-meso-2,6-diaminoheptanedioate + N-Acetyl-D-glucosamine(anhydrous)N-Acetylmuramic acid  (cytosol)
   Genes: WP_058239747.1

27. N-Acetyl-D-glucosamine(anhydrous)N-Acetylmuramyl-tripeptide beta -1,4-N-acetylglucosaminidase
   N-Acetyl-D-glucosamine(anhydrous)N-Acetylmuramyl-tripeptide + H2O -> N-Acetyl-D-glucosamine + 1,6-anhydrous-N-Acetylmuramyl-tripeptide  (cytosol)
   Genes: WP_058239165.1

28. Anhydrous-N-Acetylmuramyl-tripeptide amidase
   1,6-anhydrous-N-Acetylmuramyl-tripeptide + H2O -> L-alanine-D-glutamate-meso-2,6-diaminoheptanedioate + 1,6-anhydrous-N-Acetylmuramate  (cytosol)
   Genes: WP_058239747.1

29. Murein L,D-endopeptidase (murein5px3p) (periplasm)
   H2O + Two disacharide linked murein units, pentapeptide corsslinked tripeptide (A2pm->A2pm) (middle of chain) -> Two linked disacharide pentapeptide and tripeptide murein units (uncrosslinked, middle of chain)  (periplasm)
   Genes: WP_035253404.1 or WP_058239790.1 or WP_058240164.1 or WP_058240634.1 or WP_058241021.1 or WP_058241045.1 or WP_058241195.1

30. Murein lytic transglycosylase (murein4p3p) (periplasm)
   Two linked disacharide tetrapeptide and tripeptide murein units (uncrosslinked, middle of chain) -> N-Acetyl-D-glucosamine(anhydrous)N-Acetylmuramyl-tripeptide + N-Acetyl-D-glucosamine(anhydrous)N-Acetylmuramyl-tetrapeptide  (periplasm)
   Genes: WP_058238703.1 or WP_058238762.1 or WP_058238885.1 or WP_058239035.1 or WP_058239121.1

Subsystem: Murein Recycling